Fatty acid degradation - Hymenobacter taeanensis
KEGG pathway hts00071
Organism: Hymenobacter taeanensis (Prokaryotes > Bacteria > Bacteroidota > Hymenobacter)
Derived from the reference map by orthology, which does not show that the pathway is active here.
Class: Metabolism > Lipid metabolism

Reactions:
(S)-3-Hydroxyhexadecanoyl-CoA <=> 3-Oxopalmitoyl-CoA. (S)-3-Hydroxyhexadecanoyl-CoA + NAD+ <=> 3-Oxopalmitoyl-CoA + NADH + H+ (R04737, EC 1.1.1.35). Catalysed by 3-hydroxyacyl-CoA dehydrogenase: HMJ29_09540.
3-Oxopalmitoyl-CoA <=> Tetradecanoyl-CoA + Acetyl-CoA. Tetradecanoyl-CoA + Acetyl-CoA <=> CoA + 3-Oxopalmitoyl-CoA (R03991, EC 2.3.1.16). Catalysed by acetyl-CoA acyltransferase: HMJ29_09545.
(S)-3-Hydroxytetradecanoyl-CoA <=> 3-Oxotetradecanoyl-CoA. (S)-3-Hydroxytetradecanoyl-CoA + NAD+ <=> 3-Oxotetradecanoyl-CoA + NADH (R04739, EC 1.1.1.35). Catalysed by 3-hydroxyacyl-CoA dehydrogenase: HMJ29_09540.
3-Oxotetradecanoyl-CoA <=> Lauroyl-CoA + Acetyl-CoA. Lauroyl-CoA + Acetyl-CoA <=> CoA + 3-Oxotetradecanoyl-CoA (R03858, EC 2.3.1.16). Catalysed by acetyl-CoA acyltransferase: HMJ29_09545.
(S)-3-Hydroxydodecanoyl-CoA <=> 3-Oxododecanoyl-CoA. (S)-3-Hydroxydodecanoyl-CoA + NAD+ <=> 3-Oxododecanoyl-CoA + NADH + H+ (R04741, EC 1.1.1.35). Catalysed by 3-hydroxyacyl-CoA dehydrogenase: HMJ29_09540.
3-Oxododecanoyl-CoA <=> Decanoyl-CoA + Acetyl-CoA. Decanoyl-CoA + Acetyl-CoA <=> CoA + 3-Oxododecanoyl-CoA (R04742, EC 2.3.1.16). Catalysed by acetyl-CoA acyltransferase: HMJ29_09545.
(S)-Hydroxydecanoyl-CoA <=> 3-Oxodecanoyl-CoA. (S)-Hydroxydecanoyl-CoA + NAD+ <=> 3-Oxodecanoyl-CoA + NADH + H+ (R04743, EC 1.1.1.35). Catalysed by 3-hydroxyacyl-CoA dehydrogenase: HMJ29_09540.
3-Oxodecanoyl-CoA <=> Octanoyl-CoA + Acetyl-CoA. Octanoyl-CoA + Acetyl-CoA <=> CoA + 3-Oxodecanoyl-CoA (R03778, EC 2.3.1.16). Catalysed by acetyl-CoA acyltransferase: HMJ29_09545.
(S)-3-Hydroxyoctanoyl-CoA <=> 3-Oxooctanoyl-CoA. (S)-3-Hydroxyoctanoyl-CoA + NAD+ <=> 3-Oxooctanoyl-CoA + NADH + H+ (R04745, EC 1.1.1.35). Catalysed by 3-hydroxyacyl-CoA dehydrogenase: HMJ29_09540.
3-Oxooctanoyl-CoA <=> Hexanoyl-CoA + Acetyl-CoA. Hexanoyl-CoA + Acetyl-CoA <=> CoA + 3-Oxooctanoyl-CoA (R04747, EC 2.3.1.16). Catalysed by acetyl-CoA acyltransferase: HMJ29_09545.
Hexanoyl-CoA => trans-Hex-2-enoyl-CoA. Hexanoyl-CoA + FAD <=> trans-Hex-2-enoyl-CoA + FADH2 (R04751, EC 1.3.8.1). Catalysed by butyryl-CoA dehydrogenase: HMJ29_04405.
(S)-Hydroxyhexanoyl-CoA <=> 3-Oxohexanoyl-CoA. (S)-Hydroxyhexanoyl-CoA + NAD+ <=> 3-Oxohexanoyl-CoA + NADH + H+ (R04748, EC 1.1.1.35). Catalysed by 3-hydroxyacyl-CoA dehydrogenase: HMJ29_09540.
3-Oxohexanoyl-CoA <=> Butanoyl-CoA + Acetyl-CoA. Acetyl-CoA + Butanoyl-CoA <=> CoA + 3-Oxohexanoyl-CoA (R01177, EC 2.3.1.16, 2.3.1.9). Catalysed by acetyl-CoA C-acetyltransferase: HMJ29_15695; acetyl-CoA acyltransferase: HMJ29_09545.
Butanoyl-CoA => Crotonoyl-CoA. Butanoyl-CoA + FAD <=> FADH2 + Crotonoyl-CoA (R01175, EC 1.3.8.1). Catalysed by butyryl-CoA dehydrogenase: HMJ29_04405.
(S)-3-Hydroxybutanoyl-CoA <=> Acetoacetyl-CoA. (S)-3-Hydroxybutanoyl-CoA + NAD+ <=> Acetoacetyl-CoA + NADH + H+ (R01975, EC 1.1.1.35). Catalysed by 3-hydroxyacyl-CoA dehydrogenase: HMJ29_09540.
Acetoacetyl-CoA <=> Acetyl-CoA. 2 Acetyl-CoA <=> CoA + Acetoacetyl-CoA (R00238, EC 2.3.1.16, 2.3.1.9). Catalysed by acetyl-CoA C-acetyltransferase: HMJ29_15695; acetyl-CoA acyltransferase: HMJ29_09545.
Hexadecanoic acid <=> Palmitoyl-CoA. ATP + Hexadecanoic acid + CoA <=> AMP + Palmitoyl-CoA + Diphosphate (R01280, EC 6.2.1.3). Catalysed by long-chain-fatty-acid---CoA ligase: HMJ29_09530, HMJ29_18250.
Glutaryl-CoA => Crotonoyl-CoA. Glutaryl-CoA + FAD <=> FADH2 + Crotonoyl-CoA + CO2 (R02487, EC 1.3.8.6). Catalysed by glutaryl-CoA dehydrogenase: HMJ29_03405.
Aldehyde <=> Fatty acid. Aldehyde + NAD+ + H2O <=> Fatty acid + NADH + H+ (R00631, EC 1.2.1.3). Catalysed by aldehyde dehydrogenase (NAD+): HMJ29_05385.

Modules complete in this genome:
beta-Oxidation, acyl-CoA synthesis (M00086)
